A KEGG organism pathway
Organism: Mycoplasmoides genitalium G37 (Prokaryotes > Bacteria > Mycoplasmatota > Mycoplasmoides)
Derived from the reference map by orthology, which does not show that the pathway is active here.

## Genes
  rpoB (MG_341): DNA-directed RNA polymerase, beta subunit [K03043; EC 2.7.7.6]
  rpoC (MG_340): DNA-directed RNA polymerase, beta' subunit [K03046; EC 2.7.7.6]
  rpoA (MG_177): DNA-directed RNA polymerase, alpha subunit [K03040; EC 2.7.7.6]
  MG_022: DNA-directed RNA polymerase, delta subunit [K03048]

This pathway is RNA polymerase - Mycoplasmoides genitalium G37.
KEGG pathway mge03020
Class: Genetic Information Processing > Transcription
